Galactose metabolism in Desulfitobacterium metallireducens DSM 15288

Class: Carbohydrate metabolism. Proteins placed by automatic annotation (unreviewed entries).

Member: UDP-glucose 4-epimerase (EC 5.1.3.2). Genes: DESME_08320 (W0EDB9)
  UDP-alpha-D-glucose = UDP-alpha-D-galactose [RHEA:22168]
